Biotin biosynthesis in Gossypium hirsutum

Class: Cofactor biosynthesis. Proteins placed by automatic annotation (unreviewed entries).

Other members. Genes: LOC107938950 (A0A1U8MQ36)
